Purine biosynthesis in Nodosilinea sp. E11

Genome GCF_032813545.1 (Cyanobacteriota); 18 of 20 orthologous groups present.

- PurF, Glutamine phosphoribosylpyrophosphate amidotransferase (COG0034; EC 2.4.2.14): RRF56_RS17905 (WP_317034520.1, 505 aa)
- PurD, Phosphoribosylamine-glycine ligase (COG0151; EC 6.3.4.13): RRF56_RS24830 (WP_317035833.1, 425 aa)
- PurN, Folate-dependent phosphoribosylglycinamide formyltransferase (COG0299; EC 2.1.2.2): RRF56_RS07870 (WP_317037086.1, 210 aa)
- PurT, Formate-dependent phosphoribosylglycinamide formyltransferase (COG0027; EC 2.1.2.-): RRF56_RS18940 (WP_317034720.1, 402 aa)
- PurU, Formyltetrahydrofolate hydrolase (COG0788; EC 3.5.1.10): RRF56_RS12695 (WP_317038010.1, 284 aa)
- PurL1, Phosphoribosylformylglycinamidine (FGAM) synthase, synthetase domain (COG0046; EC 6.3.5.3): RRF56_RS18760 (WP_317034684.1, 798 aa)
- PurL2, Phosphoribosylformylglycinamidine (FGAM) synthase, glutamine amidotransferase domain (COG0047; EC 6.3.5.3): RRF56_RS16890 (WP_317034348.1, 231 aa)
- PurS, Phosphoribosylformylglycinamidine (FGAM) synthase, PurS subunit (COG1828; EC 6.3.5.3): RRF56_RS16895 (WP_317034349.1, 87 aa)
- PurM, Phosphoribosylaminoimidazole (AIR) synthetase (COG0150; EC 6.3.3.1): RRF56_RS17245 (WP_317034394.1, 349 aa)
- PurK, Phosphoribosylaminoimidazole carboxylase (NCAIR synthetase) (COG0026; EC 6.3.4.18): RRF56_RS10315 (WP_317037555.1, 385 aa)
- PurE, Phosphoribosylcarboxyaminoimidazole (NCAIR) mutase (COG0041; EC 5.4.99.18): RRF56_RS16055 (WP_317034183.1, 180 aa)
- PurC, Phosphoribosylaminoimidazole-succinocarboxamide (SAICAR) synthase (COG0152; EC 6.3.2.6): RRF56_RS20160 (WP_317034948.1, 251 aa)
- PurB, Adenylosuccinate lyase (COG0015; EC 4.3.2.2): RRF56_RS15885 (WP_317034149.1, 431 aa)
- PurH, Phosphoribosylaminoimidazolecarboxamide formyltransferase (AICAR transformylase) (COG0138; EC 2.1.2.3): RRF56_RS12385 (WP_317037952.1, 515 aa)
- PurA, Adenylosuccinate synthase (COG0104; EC 6.3.4.4): RRF56_RS14330 (WP_317038322.1, 444 aa)
- GuaB, IMP dehydrogenase/GMP reductase (COG0516; EC 1.1.1.205): RRF56_RS06145 (WP_317036756.1, 387 aa)
- GuaA1, GMP synthase, glutamine amidotransferase domain (COG0518; EC 6.3.5.2): RRF56_RS08765 (WP_317037256.1, 273 aa), RRF56_RS18385 (WP_317034613.1, 242 aa), RRF56_RS22425 (WP_317035369.1, 537 aa)
- GuaA2, GMP synthase, PP-ATPase domain/subunit (COG0519; EC 6.3.5.2): RRF56_RS22425 (WP_317035369.1, 537 aa)
Not found in this genome: PurP (COG1759), PurO (COG3363)
